Organism: Vitreoscilla filiformis ATCC 15551, genome GCF_002222655.1 (Betaproteobacteria); 9 of 9 orthologous groups of one pathway present.

- NadB, Aspartate oxidase (COG0029; EC 1.4.3.16): VITFI_RS13005 (WP_089417323.1, 549 aa)
- NadA, Quinolinate synthase (COG0379; EC 2.5.1.72): VITFI_RS12995 (WP_232476714.1, 345 aa)
- NadC, Nicotinate-nucleotide pyrophosphorylase (COG0157; EC 2.4.2.19): VITFI_RS13000 (WP_089417322.1, 288 aa), VITFI_RS13725 (WP_089417445.1, 281 aa)
- PncB, Nicotinate phosphoribosyltransferase (COG1488; EC 6.3.4.21): VITFI_RS05895 (WP_089416179.1, 413 aa)
- NadD, Nicotinate mononucleotide adenylyltransferase (COG1057; EC 2.7.7.18): VITFI_RS08845 (WP_089416640.1, 206 aa)
- NadE, NAD+ synthase (COG0171; EC 6.3.1.5): VITFI_RS12310 (WP_089417212.1, 564 aa)
- NadR, Nicotinamide mononucleotide adenylyltransferase (COG1056; EC 2.7.7.1): VITFI_RS05900 (WP_089416180.1, 365 aa)
- PncC, Nicotinamide mononucleotide deamidase (COG1546; EC 3.5.1.42): VITFI_RS07140 (WP_269768748.1, 185 aa)
- NadR3, Ribosylnicotinamide kinase (COG3172; EC 2.7.1.22): VITFI_RS11630 (WP_089417098.1, 241 aa)

Pathway or system: NAD biosynthesis.
